Organism: Brassica napus
Source: MapMan bin assignment (PLAZA 5.0)

Genes assigned to this bin (6):
A01p15810, A03p55290, A08p21460, C01p19760, C06p07570, C07p53590

MapMan bin: RNA biosynthesis > RNA polymerase II-dependent transcription > transcription initiation > TFIIa basal transcription factor heterodimer > small subunit
Identifier: 15.3.3.1.2
Parent bin: RNA biosynthesis > RNA polymerase II-dependent transcription > transcription initiation > TFIIa basal transcription factor heterodimer
